heme biosynthesis from uroporphyrinogen-III I

Organism: Streptococcus pneumoniae TIGR4
Source: SPNE170187Cyc 17.0 (computationally predicted pathway/genome database)

Identifier: HEME-BIOSYNTHESIS-II
Pathway class: Heme Biosynthesis
Evidence: computational

Reaction steps:
1. uroporphyrinogen-III + 4 H+ => coproporphyrinogen III + 4 CO2 (EC 4.1.1.37; UROGENDECARBOX-RXN)
   no enzyme is linked to this step in the database
2. coproporphyrinogen III + oxygen + 2 H+ => protoporphyrinogen IX + 2 CO2 + 2 H2O (EC 1.3.3.3; RXN0-1461)
   enzyme: coproporphyrinogen III oxidase, encoded by SP_1409; located in cytoplasm
3. protoporphyrinogen IX + 3 oxygen => protoporphyrin IX + 3 hydrogen peroxide (EC 1.3.3.4; PROTOPORGENOXI-RXN)
   no enzyme is linked to this step in the database
4. protoporphyrin IX + Fe2+ => protoheme IX + 2 H+ (EC 4.99.1.1; PROTOHEMEFERROCHELAT-RXN)
   enzyme: ferrochelatase, encoded by SP_1009; located in cytoplasm

Genes (2): SP_1409, SP_1009
